Proteasomal Pup-dependent pathway in Nocardia neocaledoniensis

Class: Protein degradation. Proteins placed by automatic annotation (unreviewed entries).

Other members. Genes: pup (DFR69_11788, A0A317N2F4), prcB (DFR69_11789, A0A317N2J0), prcA (DFR69_11790, A0A317N465), pafA (DFR69_11791, A0A317N7A7)
